3-deoxy-D-manno-octulosonate biosynthesis in Bombella intestini

Class: Carbohydrate biosynthesis. Proteins placed by automatic annotation (unreviewed entries).

Sub-pathway: 3-deoxy-D-manno-octulosonate from D-ribulose 5-phosphate
Step 2 of 3: 3-deoxy-8-phosphooctulonate synthase (EC 2.5.1.55). Genes: kdsA (AL01_00870, A0A1S8GRA8)
  D-arabinose 5-phosphate + phosphoenolpyruvate + H2O = 3-deoxy-alpha-D-manno-2-octulosonate-8-phosphate + phosphate [RHEA:14053]
